Path2Models BMID000000141346: Bisphenol degradation
Organism: Oryza sativa subsp. japonica
1 reaction and 8 genes.
The model assigns no subsystems; reactions are grouped by the KEGG pathway of their KEGG reaction, so a group may be only a fragment of its pathway. Arrows are two-way because the pipeline did not curate directions.

- H2O + 1,2-bis(4-hydroxyphenyl)propan-2-ol + NAD(+) ⇌ H(+) + NADH(2-) + bisphenol A + dioxygen in the intracellular. R06883 (EC 1.14.-.-), encoded by LOC4333118 or LOC4334183 or LOC4335759 or LOC4341325 or LOC4341855 or LOC4348172 or LOC4349111 or LOC4352333.

Genes: LOC4333118, LOC4334183, LOC4335759, LOC4341325, LOC4341855, LOC4348172, LOC4349111, LOC4352333